Organism: Brassica oleracea
Source: MapMan bin assignment (PLAZA 5.0)

Subgroup 1 (9):
BolC1t00597H, BolC4t26249H, BolC4t27099H, BolC5t34727H, BolC7t43708H, BolC7t43751H, BolC8t49465H, BolC8t49885H, BolC8t51905H

Regulatory protein (5):
BolC2t08196H, BolC2t12463H, BolC3t14307H, BolC3t18339H, BolC9t56881H

MapMan bin: RNA processing > RNA 3'-end processing > mRNA polyadenylation > poly(A) RNA polymerase activity
Identifier: 16.3.1.1
Parent bin: RNA processing > RNA 3'-end processing > mRNA polyadenylation
Child terms with annotated genes: RNA processing > RNA 3'-end processing > mRNA polyadenylation > poly(A) RNA polymerase activity > poly(A) RNA polymerase (9); RNA processing > RNA 3'-end processing > mRNA polyadenylation > poly(A) RNA polymerase activity > poly(A) RNA polymerase regulatory protein (5)
